Lipid A biosynthesis in Candidatus Paracaedibacter acanthamoebae

Genome GCF_000742835.1 (Alphaproteobacteria); 9 of 9 orthologous groups present.

- LpxA, Acyl-[acyl carrier protein]--UDP-N-acetylglucosamine O-acyltransferase (COG1043; EC 2.3.1.129): ID47_RS02055 (WP_038463327.1, 265 aa)
- LpxC, UDP-3-O-acyl-N-acetylglucosamine deacetylase (COG0774; EC 3.5.1.108): ID47_RS00260 (WP_051908281.1, 319 aa)
- LpxD, UDP-3-O-[3-hydroxymyristoyl] glucosamine N-acyltransferase (COG1044; EC 2.3.1.191): ID47_RS02065 (WP_038463331.1, 343 aa)
- LpxB, Lipid A disaccharide synthetase (COG0763; EC 2.4.1.182): ID47_RS02575 (WP_038463507.1, 373 aa)
- LpxK, Tetraacyldisaccharide-1-P 4'-kinase (Lipid A 4'-kinase) (COG1663; EC 2.7.1.130): ID47_RS09605 (WP_038465993.1, 315 aa)
- KdsA, 3-deoxy-D-manno-octulosonic acid (KDO) 8-phosphate synthase (COG2877; EC 2.5.1.55): ID47_RS02300 (WP_038463415.1, 275 aa)
- KdsB, CMP-2-keto-3-deoxyoctulosonic acid synthetase (COG1212; EC 2.7.7.38): ID47_RS00195 (WP_038462656.1, 247 aa)
- KdtA, 3-deoxy-D-manno-octulosonic-acid transferase (COG1519; EC 2.4.99.12;EC 2.4.99.13): ID47_RS09610 (WP_051908814.1, 415 aa)
- LpxP, Palmitoleoyl-ACP: Kdo2-lipid-IV acyltransferase (COG1560; EC 2.3.1.242): ID47_RS07820 (WP_038465371.1, 294 aa)
